OMERI03G06570 targets (part 3 of 5)
Oryza meridionalis, PlantRegMap

Method: promoter scan with the factor's binding motif, no further support

Genes with the motif in their promoter, continued:
OMERI04G03300, OMERI04G03330, OMERI04G03450, OMERI04G03500, OMERI04G03530, OMERI04G03560, OMERI04G03570, OMERI04G03640, OMERI04G03650, OMERI04G03730, OMERI04G03770, OMERI04G03780, OMERI04G03850, OMERI04G03930, OMERI04G03950, OMERI04G03960, OMERI04G03980, OMERI04G04020, OMERI04G04060, OMERI04G04120, OMERI04G04170, OMERI04G04200, OMERI04G04230, OMERI04G04240, OMERI04G04250,
OMERI04G04290, OMERI04G04360, OMERI04G04370, OMERI04G04420, OMERI04G04570, OMERI04G04580, OMERI04G04620, OMERI04G04700, OMERI04G04730, OMERI04G04750, OMERI04G04770, OMERI04G04790, OMERI04G04840, OMERI04G04870, OMERI04G04910, OMERI04G04920, OMERI04G04940, OMERI04G04960, OMERI04G04990, OMERI04G05000, OMERI04G05030, OMERI04G05100, OMERI04G05160, OMERI04G05190, OMERI04G05260,
OMERI04G05280, OMERI04G05330, OMERI04G05360, OMERI04G05430, OMERI04G05490, OMERI04G05500, OMERI04G05550, OMERI04G05590, OMERI04G05620, OMERI04G05630, OMERI04G05660, OMERI04G05680, OMERI04G05720, OMERI04G05730, OMERI04G05740, OMERI04G05760, OMERI04G05780, OMERI04G05800, OMERI04G05840, OMERI04G05850, OMERI04G05920, OMERI04G06030, OMERI04G06100, OMERI04G06120, OMERI04G06140,
OMERI04G06190, OMERI04G06200, OMERI04G06210, OMERI04G06220, OMERI04G06240, OMERI04G06300, OMERI04G06330, OMERI04G06430, OMERI04G06440, OMERI04G06580, OMERI04G06650, OMERI04G06700, OMERI04G06710, OMERI04G06870, OMERI04G06880, OMERI04G06890, OMERI04G06910, OMERI04G06970, OMERI04G07010, OMERI04G07080, OMERI04G07090, OMERI04G07110, OMERI04G07120, OMERI04G07130, OMERI04G07140,
OMERI04G07160, OMERI04G07170, OMERI04G07180, OMERI04G07190, OMERI04G07220, OMERI04G07280, OMERI04G07290, OMERI04G07300, OMERI04G07310, OMERI04G07320, OMERI04G07370, OMERI04G07390, OMERI04G07420, OMERI04G07440, OMERI04G07500, OMERI04G07600, OMERI04G07640, OMERI04G07670, OMERI04G07680, OMERI04G07690, OMERI04G07700, OMERI04G07710, OMERI04G07720, OMERI04G07820, OMERI04G07840,
OMERI04G07850, OMERI04G07860, OMERI04G07870, OMERI04G07910, OMERI04G07920, OMERI04G07930, OMERI04G07960, OMERI04G07980, OMERI04G07990, OMERI04G08050, OMERI04G08100, OMERI04G08130, OMERI04G08170, OMERI04G08210, OMERI04G08240, OMERI04G08250, OMERI04G08340, OMERI04G08460, OMERI04G08520, OMERI04G08740, OMERI04G08770, OMERI04G08830, OMERI04G08860, OMERI04G08890, OMERI04G08900,
OMERI04G08910, OMERI04G08920, OMERI04G08930, OMERI04G08940, OMERI04G08960, OMERI04G09030, OMERI04G09070, OMERI04G09090, OMERI04G09100, OMERI04G09140, OMERI04G09150, OMERI04G09180, OMERI04G09210, OMERI04G09230, OMERI04G09260, OMERI04G09270, OMERI04G09290, OMERI04G09300, OMERI04G09340, OMERI04G09370, OMERI04G09390, OMERI04G09420, OMERI04G09430, OMERI04G09450, OMERI04G09470,
OMERI04G09490, OMERI04G09510, OMERI04G09530, OMERI04G09540, OMERI04G09550, OMERI04G09580, OMERI04G09600, OMERI04G09620, OMERI04G09670, OMERI04G09680, OMERI04G09700, OMERI04G09710, OMERI04G09760, OMERI04G09770, OMERI04G09780, OMERI04G09810, OMERI04G09840, OMERI04G09900, OMERI04G09940, OMERI04G10030, OMERI04G10040, OMERI04G10050, OMERI04G10060, OMERI04G10070, OMERI04G10090,
OMERI04G10140, OMERI04G10150, OMERI04G10170, OMERI04G10200, OMERI04G10220, OMERI04G10240, OMERI04G10260, OMERI04G10310, OMERI04G10360, OMERI04G10370, OMERI04G10420, OMERI04G10530, OMERI04G10540, OMERI04G10560, OMERI04G10580, OMERI04G10660, OMERI04G10680, OMERI04G10690, OMERI04G10750, OMERI04G10810, OMERI04G10830, OMERI04G10850, OMERI04G10920, OMERI04G10930, OMERI04G10970,
OMERI04G11010, OMERI04G11040, OMERI04G11050, OMERI04G11060, OMERI04G11140, OMERI04G11170, OMERI04G11200, OMERI04G11230, OMERI04G11250, OMERI04G11280, OMERI04G11470, OMERI04G11480, OMERI04G11530, OMERI04G11560, OMERI04G11570, OMERI04G11590, OMERI04G11730, OMERI04G11760, OMERI04G11770, OMERI04G11780, OMERI04G11790, OMERI04G11810, OMERI04G11860, OMERI04G11880, OMERI04G11910,
OMERI04G11940, OMERI04G11950, OMERI04G11970, OMERI04G11990, OMERI04G12000, OMERI04G12010, OMERI04G12020, OMERI04G12040, OMERI04G12060, OMERI04G12110, OMERI04G12140, OMERI04G12220, OMERI04G12240, OMERI04G12270, OMERI04G12320, OMERI04G12330, OMERI04G12350, OMERI04G12360, OMERI04G12370, OMERI04G12390, OMERI04G12430, OMERI04G12440, OMERI04G12460, OMERI04G12470, OMERI04G12570,
OMERI04G12680, OMERI04G12720, OMERI04G12730, OMERI04G12740, OMERI04G12750, OMERI04G12770, OMERI04G12780, OMERI04G12800, OMERI04G12870, OMERI04G12890, OMERI04G12900, OMERI04G12950, OMERI04G12960, OMERI04G13000, OMERI04G13020, OMERI04G13070, OMERI04G13170, OMERI04G13190, OMERI04G13210, OMERI04G13300, OMERI04G13330, OMERI04G13350, OMERI04G13410, OMERI04G13420, OMERI04G13510,
OMERI04G13540, OMERI04G13550, OMERI04G13590, OMERI04G13600, OMERI04G13680, OMERI04G13690, OMERI04G13760, OMERI04G13860, OMERI04G13870, OMERI04G13880, OMERI04G13990, OMERI04G14070, OMERI04G14090, OMERI04G14110, OMERI04G14120, OMERI04G14140, OMERI04G14150, OMERI04G14170, OMERI04G14210, OMERI04G14240, OMERI04G14310, OMERI04G14330, OMERI04G14350, OMERI04G14380, OMERI04G14390,
OMERI04G14400, OMERI04G14410, OMERI04G14440, OMERI04G14500, OMERI04G14510, OMERI04G14520, OMERI04G14540, OMERI04G14560, OMERI04G14570, OMERI04G14600, OMERI04G14620, OMERI04G14660, OMERI04G14700, OMERI04G14730, OMERI04G14740, OMERI04G14830, OMERI04G14860, OMERI04G14870, OMERI04G14970, OMERI04G14980, OMERI04G15000, OMERI04G15070, OMERI04G15150, OMERI04G15170, OMERI04G15200,
OMERI04G15220, OMERI04G15230, OMERI04G15250, OMERI04G15260, OMERI04G15280, OMERI04G15310, OMERI04G15340, OMERI04G15350, OMERI04G15380, OMERI04G15400, OMERI04G15410, OMERI04G15430, OMERI04G15440, OMERI04G15450, OMERI04G15460, OMERI04G15480, OMERI04G15500, OMERI04G15530, OMERI04G15540, OMERI04G15610, OMERI04G15620, OMERI04G15640, OMERI04G15650, OMERI04G15660, OMERI04G15690,
OMERI04G15720, OMERI04G15760, OMERI04G15780, OMERI04G15790, OMERI04G15820, OMERI04G15910, OMERI04G15920, OMERI04G16010, OMERI04G16060, OMERI04G16070, OMERI04G16080, OMERI04G16090, OMERI04G16160, OMERI04G16190, OMERI04G16210, OMERI04G16250, OMERI04G16280, OMERI04G16310, OMERI04G16350, OMERI04G16390, OMERI04G16410, OMERI04G16420, OMERI04G16450, OMERI04G16490, OMERI04G16510,
OMERI04G16560, OMERI04G16600, OMERI04G16670, OMERI04G16740, OMERI04G16750, OMERI04G16760, OMERI04G16790, OMERI04G16830, OMERI04G16940, OMERI04G16960, OMERI04G17020, OMERI04G17060, OMERI04G17090, OMERI04G17100, OMERI04G17120, OMERI04G17130, OMERI04G17140, OMERI04G17170, OMERI04G17190, OMERI04G17220, OMERI04G17230, OMERI04G17240, OMERI04G17260, OMERI04G17290, OMERI04G17360,
OMERI04G17370, OMERI04G17390, OMERI04G17400, OMERI04G17460, OMERI04G17490, OMERI04G17530, OMERI04G17610, OMERI04G17630, OMERI04G17660, OMERI04G17670, OMERI04G17680, OMERI04G17830, OMERI04G17860, OMERI04G17910, OMERI04G17970, OMERI04G18080, OMERI04G18090, OMERI04G18240, OMERI04G18330, OMERI04G18340, OMERI04G18390, OMERI04G18440, OMERI04G18470, OMERI04G18530, OMERI04G18570,
OMERI04G18690, OMERI04G18750, OMERI04G18760, OMERI04G18770, OMERI04G18800, OMERI04G18830, OMERI04G18870, OMERI04G18970, OMERI04G19000, OMERI04G19020, OMERI04G19130, OMERI04G19150, OMERI04G19220, OMERI04G19280, OMERI04G19330, OMERI04G19340, OMERI04G19390, OMERI04G19440, OMERI04G19450, OMERI04G19460, OMERI04G19500, OMERI04G19510, OMERI04G19520, OMERI04G19530, OMERI04G19570,
OMERI04G19590, OMERI04G19600, OMERI04G19640, OMERI04G19650, OMERI04G19660, OMERI04G19750, OMERI04G19770, OMERI04G19920, OMERI04G20000, OMERI04G20060, OMERI04G20120, OMERI04G20170, OMERI04G20230, OMERI04G20240, OMERI04G20250, OMERI04G20280, OMERI04G20300, OMERI04G20310, OMERI04G20360, OMERI04G20370, OMERI04G20410, OMERI04G20450, OMERI04G20500, OMERI04G20640, OMERI04G20660,
OMERI04G20690, OMERI04G20710, OMERI04G20730, OMERI04G20790, OMERI04G20850, OMERI04G20860, OMERI04G20940, OMERI04G20960, OMERI04G21040, OMERI04G21050, OMERI04G21070, OMERI04G21130, OMERI04G21170, OMERI04G21230, OMERI04G21240, OMERI04G21410, OMERI04G21460, OMERI04G21480, OMERI04G21500, OMERI04G21510, OMERI04G21520, OMERI04G21530, OMERI04G21540, OMERI04G21560, OMERI04G21580,
OMERI04G21590, OMERI04G21630, OMERI04G21670, OMERI04G21690, OMERI04G21710, OMERI04G21730, OMERI04G21740, OMERI04G21760, OMERI04G21790, OMERI04G21820, OMERI04G21850, OMERI04G21880, OMERI04G21910, OMERI04G21950, OMERI04G21990, OMERI04G22000, OMERI04G22010, OMERI04G22020, OMERI04G22120, OMERI04G22130, OMERI04G22240, OMERI04G22290, OMERI04G22380, OMERI04G22390, OMERI04G22420,
OMERI04G22480, OMERI04G22550, OMERI04G22570, OMERI04G22610, OMERI04G22620, OMERI04G22650, OMERI04G22700, OMERI04G22720, OMERI04G22750, OMERI04G22830, OMERI04G22870, OMERI04G22890, OMERI04G22920, OMERI04G22930, OMERI04G22940, OMERI04G22950, OMERI04G22990, OMERI04G23000, OMERI04G23020, OMERI04G23030, OMERI04G23060, OMERI04G23080, OMERI04G23140, OMERI04G23160, OMERI04G23230,
OMERI04G23240, OMERI04G23260, OMERI04G23280, OMERI04G23340, OMERI04G23460, OMERI04G23530, OMERI04G23600, OMERI04G23660, OMERI04G23670, OMERI04G23760, OMERI04G23770, OMERI04G23800, OMERI04G23830, OMERI04G23910, OMERI04G23940, OMERI04G24040, OMERI04G24060, OMERI04G24070, OMERI04G24100, OMERI04G24180, OMERI04G24310, OMERI04G24320, OMERI04G24410, OMERI04G24440, OMERI04G24470,
OMERI04G24480, OMERI04G24550, OMERI04G24560, OMERI04G24650, OMERI04G24730, OMERI04G24750, OMERI04G24760, OMERI04G24770, OMERI04G24780, OMERI04G24820, OMERI04G24850, OMERI04G24910, OMERI04G24940, OMERI04G24950, OMERI04G25010, OMERI04G25020, OMERI04G25050, OMERI04G25080, OMERI04G25240, OMERI04G25270, OMERI04G25290, OMERI04G25310, OMERI04G25340, OMERI04G25360, OMERI04G25370,
OMERI04G25380, OMERI04G25430, OMERI04G25470, OMERI04G25490, OMERI04G25640, OMERI04G25690, OMERI04G25830, OMERI04G25850, OMERI04G25860, OMERI04G25900, OMERI04G25950, OMERI04G25970, OMERI04G26010, OMERI04G26030, OMERI04G26070, OMERI04G26080, OMERI04G26100, OMERI04G26140, OMERI04G26180, OMERI04G26190, OMERI04G26200, OMERI04G26210, OMERI04G26230, OMERI04G26260, OMERI05G00020,
OMERI05G00030, OMERI05G00040, OMERI05G00100, OMERI05G00130, OMERI05G00160, OMERI05G00170, OMERI05G00220, OMERI05G00270, OMERI05G00290, OMERI05G00390, OMERI05G00420, OMERI05G00430, OMERI05G00460, OMERI05G00490, OMERI05G00500, OMERI05G00540, OMERI05G00590, OMERI05G00640, OMERI05G00700, OMERI05G00710, OMERI05G00750, OMERI05G00770, OMERI05G00790, OMERI05G00800, OMERI05G00810,
OMERI05G00820, OMERI05G00830, OMERI05G00890, OMERI05G00930, OMERI05G00960, OMERI05G00980, OMERI05G01040, OMERI05G01060, OMERI05G01070, OMERI05G01100, OMERI05G01150, OMERI05G01170, OMERI05G01200, OMERI05G01240, OMERI05G01250, OMERI05G01260, OMERI05G01280, OMERI05G01300, OMERI05G01320, OMERI05G01340, OMERI05G01350, OMERI05G01360, OMERI05G01370, OMERI05G01460, OMERI05G01480,
OMERI05G01490, OMERI05G01500, OMERI05G01570, OMERI05G01610, OMERI05G01640, OMERI05G01670, OMERI05G01710, OMERI05G01730, OMERI05G01740, OMERI05G01770, OMERI05G01780, OMERI05G01800, OMERI05G01880, OMERI05G01900, OMERI05G01940, OMERI05G01950, OMERI05G01980, OMERI05G02020, OMERI05G02040, OMERI05G02050, OMERI05G02060, OMERI05G02080, OMERI05G02120, OMERI05G02170, OMERI05G02310,
OMERI05G02320, OMERI05G02340, OMERI05G02350, OMERI05G02430, OMERI05G02510, OMERI05G02530, OMERI05G02580, OMERI05G02590, OMERI05G02600, OMERI05G02640, OMERI05G02660, OMERI05G02710, OMERI05G02740, OMERI05G02750, OMERI05G02760, OMERI05G02790, OMERI05G02800, OMERI05G02810, OMERI05G02870, OMERI05G02900, OMERI05G02920, OMERI05G02990, OMERI05G03000, OMERI05G03010, OMERI05G03020,
OMERI05G03040, OMERI05G03070, OMERI05G03080, OMERI05G03150, OMERI05G03160, OMERI05G03180, OMERI05G03190, OMERI05G03200, OMERI05G03220, OMERI05G03230, OMERI05G03240, OMERI05G03290, OMERI05G03320, OMERI05G03350, OMERI05G03360, OMERI05G03390, OMERI05G03400, OMERI05G03420, OMERI05G03480, OMERI05G03500, OMERI05G03520, OMERI05G03530, OMERI05G03550, OMERI05G03570, OMERI05G03590,
OMERI05G03620, OMERI05G03640, OMERI05G03650, OMERI05G03670, OMERI05G03680, OMERI05G03730, OMERI05G03790, OMERI05G03860, OMERI05G03900, OMERI05G03920, OMERI05G03930, OMERI05G03980, OMERI05G03990, OMERI05G04050, OMERI05G04080, OMERI05G04090, OMERI05G04210, OMERI05G04220, OMERI05G04230, OMERI05G04240, OMERI05G04380, OMERI05G04400, OMERI05G04510, OMERI05G04520, OMERI05G04600,
OMERI05G04650, OMERI05G04660, OMERI05G04710, OMERI05G04740, OMERI05G04750, OMERI05G04780, OMERI05G04790, OMERI05G04830, OMERI05G04840, OMERI05G04870, OMERI05G04880, OMERI05G04890, OMERI05G04900, OMERI05G05010, OMERI05G05020, OMERI05G05030, OMERI05G05080, OMERI05G05090, OMERI05G05100, OMERI05G05120, OMERI05G05160, OMERI05G05170, OMERI05G05180, OMERI05G05280, OMERI05G05330,
OMERI05G05340, OMERI05G05380, OMERI05G05390, OMERI05G05430, OMERI05G05440, OMERI05G05460, OMERI05G05470, OMERI05G05500, OMERI05G05560, OMERI05G05760, OMERI05G05820, OMERI05G05830, OMERI05G05860, OMERI05G05870, OMERI05G05950, OMERI05G06020, OMERI05G06030, OMERI05G06060, OMERI05G06120, OMERI05G06140, OMERI05G06150, OMERI05G06200, OMERI05G06230, OMERI05G06240, OMERI05G06260,
OMERI05G06370, OMERI05G06380, OMERI05G06430, OMERI05G06440, OMERI05G06480, OMERI05G06490, OMERI05G06550, OMERI05G06580, OMERI05G06610, OMERI05G06690, OMERI05G06700, OMERI05G06710, OMERI05G06770, OMERI05G06800, OMERI05G06880, OMERI05G06890, OMERI05G06900, OMERI05G06940, OMERI05G06950, OMERI05G06970, OMERI05G07010, OMERI05G07120, OMERI05G07140, OMERI05G07300, OMERI05G07310,
OMERI05G07320, OMERI05G07330, OMERI05G07340, OMERI05G07350, OMERI05G07370, OMERI05G07390, OMERI05G07420, OMERI05G07490, OMERI05G07500, OMERI05G07600, OMERI05G07690, OMERI05G07720, OMERI05G07750, OMERI05G07770, OMERI05G07820, OMERI05G07870, OMERI05G07890, OMERI05G07930, OMERI05G07950, OMERI05G07960, OMERI05G07990, OMERI05G08010, OMERI05G08050, OMERI05G08070, OMERI05G08090,
OMERI05G08120, OMERI05G08130, OMERI05G08220, OMERI05G08280, OMERI05G08290, OMERI05G08310, OMERI05G08380, OMERI05G08440, OMERI05G08460, OMERI05G08590, OMERI05G08600, OMERI05G08680, OMERI05G08720, OMERI05G08810, OMERI05G08860, OMERI05G08890, OMERI05G08900, OMERI05G09010, OMERI05G09030, OMERI05G09070, OMERI05G09110, OMERI05G09150, OMERI05G09170, OMERI05G09200, OMERI05G09220,
OMERI05G09240, OMERI05G09260, OMERI05G09290, OMERI05G09300, OMERI05G09340, OMERI05G09350, OMERI05G09390, OMERI05G09410, OMERI05G09440, OMERI05G09470, OMERI05G09480, OMERI05G09490, OMERI05G09530, OMERI05G09590, OMERI05G09640, OMERI05G09840, OMERI05G09850, OMERI05G09860, OMERI05G09870, OMERI05G09920, OMERI05G09940, OMERI05G10000, OMERI05G10020, OMERI05G10050, OMERI05G10090,
OMERI05G10100, OMERI05G10150, OMERI05G10220, OMERI05G10330, OMERI05G10340, OMERI05G10370, OMERI05G10420, OMERI05G10450, OMERI05G10530, OMERI05G10550, OMERI05G10580, OMERI05G10590, OMERI05G10610, OMERI05G10630, OMERI05G10640, OMERI05G10650, OMERI05G10660, OMERI05G10710, OMERI05G10760, OMERI05G10820, OMERI05G10830, OMERI05G10920, OMERI05G10940, OMERI05G10970, OMERI05G11010,
OMERI05G11060, OMERI05G11070, OMERI05G11120, OMERI05G11180, OMERI05G11210, OMERI05G11220, OMERI05G11240, OMERI05G11250, OMERI05G11270, OMERI05G11330, OMERI05G11350, OMERI05G11380, OMERI05G11400, OMERI05G11470, OMERI05G11480, OMERI05G11510, OMERI05G11520, OMERI05G11540, OMERI05G11570, OMERI05G11580, OMERI05G11700, OMERI05G11720, OMERI05G11730, OMERI05G11740, OMERI05G11760,
OMERI05G11800, OMERI05G11810, OMERI05G11820, OMERI05G11840, OMERI05G11980, OMERI05G12000, OMERI05G12020, OMERI05G12050, OMERI05G12070, OMERI05G12080, OMERI05G12100, OMERI05G12170, OMERI05G12200, OMERI05G12260, OMERI05G12280, OMERI05G12290, OMERI05G12300, OMERI05G12310, OMERI05G12360, OMERI05G12480, OMERI05G12500, OMERI05G12530, OMERI05G12540, OMERI05G12560, OMERI05G12580,
OMERI05G12590, OMERI05G12610, OMERI05G12640, OMERI05G12650, OMERI05G12660, OMERI05G12690, OMERI05G12700, OMERI05G12710, OMERI05G12740, OMERI05G12770, OMERI05G12810, OMERI05G12830, OMERI05G12840, OMERI05G12850, OMERI05G12860, OMERI05G12870, OMERI05G12880, OMERI05G12970, OMERI05G12980, OMERI05G13030, OMERI05G13050, OMERI05G13070, OMERI05G13110, OMERI05G13120, OMERI05G13150,
OMERI05G13180, OMERI05G13190, OMERI05G13210, OMERI05G13220, OMERI05G13280, OMERI05G13320, OMERI05G13380, OMERI05G13400, OMERI05G13410, OMERI05G13440, OMERI05G13490, OMERI05G13500, OMERI05G13510, OMERI05G13530, OMERI05G13550, OMERI05G13580, OMERI05G13600, OMERI05G13660, OMERI05G13690, OMERI05G13700, OMERI05G13710, OMERI05G13720, OMERI05G13760, OMERI05G13850, OMERI05G13860,
OMERI05G13870, OMERI05G13880, OMERI05G13890, OMERI05G13900, OMERI05G13910, OMERI05G13970, OMERI05G14020, OMERI05G14040, OMERI05G14060, OMERI05G14130, OMERI05G14160, OMERI05G14210, OMERI05G14250, OMERI05G14290, OMERI05G14300, OMERI05G14340, OMERI05G14390, OMERI05G14430, OMERI05G14480, OMERI05G14490, OMERI05G14500, OMERI05G14530, OMERI05G14550, OMERI05G14580, OMERI05G14640,
OMERI05G14660, OMERI05G14670, OMERI05G14690, OMERI05G14700, OMERI05G14710, OMERI05G14730, OMERI05G14750, OMERI05G14790, OMERI05G14850, OMERI05G14870, OMERI05G14880, OMERI05G14890, OMERI05G14900, OMERI05G14930, OMERI05G14970, OMERI05G15010, OMERI05G15030, OMERI05G15060, OMERI05G15070, OMERI05G15080, OMERI05G15100, OMERI05G15130, OMERI05G15150, OMERI05G15170, OMERI05G15190,
OMERI05G15240, OMERI05G15270, OMERI05G15320, OMERI05G15430, OMERI05G15450, OMERI05G15480, OMERI05G15500, OMERI05G15510, OMERI05G15520, OMERI05G15530, OMERI05G15610, OMERI05G15620, OMERI05G15680, OMERI05G15690, OMERI05G15700, OMERI05G15720, OMERI05G15730, OMERI05G15750, OMERI05G15820, OMERI05G15840, OMERI05G15870, OMERI05G15900, OMERI05G15950, OMERI05G15960, OMERI05G15970,
OMERI05G16000, OMERI05G16010, OMERI05G16050, OMERI05G16090, OMERI05G16130, OMERI05G16160, OMERI05G16170, OMERI05G16200, OMERI05G16240, OMERI05G16270, OMERI05G16290, OMERI05G16320, OMERI05G16330, OMERI05G16340, OMERI05G16370, OMERI05G16420, OMERI05G16430, OMERI05G16440, OMERI05G16450, OMERI05G16500, OMERI05G16510, OMERI05G16520, OMERI05G16530, OMERI05G16620, OMERI05G16630,
OMERI05G16660, OMERI05G16740, OMERI05G16750, OMERI05G16820, OMERI05G16830, OMERI05G16850, OMERI05G16860, OMERI05G16880, OMERI05G16910, OMERI05G16930, OMERI05G16950, OMERI05G16990, OMERI05G17000, OMERI05G17040, OMERI05G17050, OMERI05G17080, OMERI05G17090, OMERI05G17100, OMERI05G17110, OMERI05G17160, OMERI05G17170, OMERI05G17190, OMERI05G17200, OMERI05G17220, OMERI05G17270,
OMERI05G17310, OMERI05G17330, OMERI05G17340, OMERI05G17350, OMERI05G17360, OMERI05G17390, OMERI05G17400, OMERI05G17410, OMERI05G17420, OMERI05G17440, OMERI05G17450, OMERI05G17490, OMERI05G17500, OMERI05G17520, OMERI05G17530, OMERI05G17710, OMERI05G17720, OMERI05G17740, OMERI05G17770, OMERI05G17790, OMERI05G17800, OMERI05G17820, OMERI05G17950, OMERI05G17960, OMERI05G18000,
OMERI05G18050, OMERI05G18090, OMERI05G18110, OMERI05G18120, OMERI05G18130, OMERI05G18170, OMERI05G18180, OMERI05G18210, OMERI05G18220, OMERI05G18280, OMERI05G18340, OMERI05G18360, OMERI05G18520, OMERI05G18530, OMERI05G18640, OMERI05G18650, OMERI05G18660, OMERI05G18670, OMERI05G18700, OMERI05G18710, OMERI05G18720, OMERI05G18730, OMERI05G18790, OMERI05G18810, OMERI05G18820,
OMERI05G18830, OMERI05G18900, OMERI05G18950, OMERI05G18960, OMERI05G18970, OMERI05G19020, OMERI05G19030, OMERI05G19080, OMERI05G19110, OMERI05G19130, OMERI05G19140, OMERI05G19150, OMERI05G19160, OMERI05G19170, OMERI05G19190, OMERI05G19210, OMERI05G19230, OMERI05G19260, OMERI05G19290, OMERI05G19300, OMERI05G19310, OMERI05G19340, OMERI05G19390, OMERI05G19410, OMERI05G19430,
OMERI05G19460, OMERI05G19470, OMERI05G19490, OMERI05G19500, OMERI05G19510, OMERI05G19540, OMERI05G19560, OMERI05G19650, OMERI05G19660, OMERI05G19670, OMERI05G19690, OMERI05G19700, OMERI05G19710, OMERI05G19820, OMERI05G19830, OMERI05G19840, OMERI05G19850, OMERI05G19870, OMERI05G19920, OMERI05G19970, OMERI05G19990, OMERI05G20010, OMERI05G20040, OMERI05G20050, OMERI05G20060,
OMERI05G20140, OMERI05G20150, OMERI05G20160, OMERI05G20170, OMERI05G20190, OMERI05G20200, OMERI05G20210, OMERI05G20240, OMERI05G20250, OMERI05G20270, OMERI05G20280, OMERI05G20310, OMERI05G20330, OMERI05G20340, OMERI05G20460, OMERI05G20470, OMERI05G20480, OMERI05G20510, OMERI05G20530, OMERI05G20540, OMERI05G20550, OMERI05G20560, OMERI05G20620, OMERI05G20660, OMERI05G20680,
OMERI05G20690, OMERI05G20700, OMERI05G20710, OMERI05G20860, OMERI05G20940, OMERI05G20950, OMERI05G20960, OMERI05G20990, OMERI05G21040, OMERI05G21060, OMERI05G21080, OMERI05G21100, OMERI05G21200, OMERI05G21210, OMERI05G21230, OMERI05G21240, OMERI05G21300, OMERI05G21320, OMERI05G21330, OMERI05G21340, OMERI05G21360, OMERI05G21370, OMERI05G21380, OMERI05G21390, OMERI05G21400,
OMERI05G21430, OMERI05G21460, OMERI05G21490, OMERI05G21530, OMERI05G21540, OMERI05G21560, OMERI05G21620, OMERI05G21680, OMERI05G21720, OMERI05G21740, OMERI05G21750, OMERI05G21780, OMERI05G21800, OMERI05G21940, OMERI05G21960, OMERI05G21980, OMERI05G21990, OMERI05G22010, OMERI05G22020, OMERI05G22070, OMERI05G22090, OMERI05G22100, OMERI05G22110, OMERI05G22130, OMERI05G22150,
OMERI05G22170, OMERI05G22180, OMERI05G22200, OMERI05G22240, OMERI05G22250, OMERI05G22270, OMERI05G22290, OMERI05G22360, OMERI05G22370, OMERI05G22420, OMERI05G22450, OMERI05G22540, OMERI05G22580, OMERI05G22590, OMERI05G22600, OMERI05G22630, OMERI05G22640, OMERI05G22670, OMERI05G22680, OMERI05G22690, OMERI05G22730, OMERI05G22770, OMERI05G22780, OMERI05G22800, OMERI05G22810,
OMERI05G22840, OMERI05G22850, OMERI05G22910, OMERI05G22940, OMERI05G22950, OMERI05G23000, OMERI05G23010, OMERI05G23030, OMERI05G23070, OMERI05G23080, OMERI05G23120, OMERI05G23140, OMERI05G23150, OMERI05G23210, OMERI05G23230, OMERI05G23290, OMERI05G23360, OMERI05G23370, OMERI05G23410, OMERI05G23430, OMERI05G23490, OMERI05G23540, OMERI05G23560, OMERI05G23650, OMERI05G23680,
OMERI05G23700, OMERI05G23730, OMERI05G23770, OMERI05G23800, OMERI05G23880, OMERI05G23900, OMERI05G24010, OMERI05G24030, OMERI05G24060, OMERI05G24070, OMERI05G24100, OMERI05G24110, OMERI06G00010, OMERI06G00030, OMERI06G00040, OMERI06G00050, OMERI06G00150, OMERI06G00210, OMERI06G00250, OMERI06G00260, OMERI06G00280, OMERI06G00320, OMERI06G00370, OMERI06G00450, OMERI06G00480,
OMERI06G00520, OMERI06G00570, OMERI06G00600, OMERI06G00830, OMERI06G00850, OMERI06G00870, OMERI06G00950, OMERI06G00970, OMERI06G00980, OMERI06G01020, OMERI06G01050, OMERI06G01110, OMERI06G01120, OMERI06G01170, OMERI06G01200, OMERI06G01300, OMERI06G01320, OMERI06G01330, OMERI06G01360, OMERI06G01380, OMERI06G01450, OMERI06G01520, OMERI06G01530, OMERI06G01540, OMERI06G01610,
OMERI06G01630, OMERI06G01640, OMERI06G01700, OMERI06G01710, OMERI06G01750, OMERI06G01800, OMERI06G01860, OMERI06G01900, OMERI06G01950, OMERI06G01980, OMERI06G02050, OMERI06G02080, OMERI06G02090, OMERI06G02160, OMERI06G02170, OMERI06G02180, OMERI06G02220, OMERI06G02270, OMERI06G02300, OMERI06G02310, OMERI06G02330, OMERI06G02380, OMERI06G02400, OMERI06G02410, OMERI06G02420,
OMERI06G02440, OMERI06G02470, OMERI06G02480, OMERI06G02500, OMERI06G02510, OMERI06G02520, OMERI06G02540, OMERI06G02570, OMERI06G02580, OMERI06G02600, OMERI06G02610, OMERI06G02620, OMERI06G02640, OMERI06G02700, OMERI06G02750, OMERI06G02770, OMERI06G02850, OMERI06G02900, OMERI06G02910, OMERI06G02970, OMERI06G03010, OMERI06G03070, OMERI06G03080, OMERI06G03090, OMERI06G03110,
OMERI06G03140, OMERI06G03200, OMERI06G03240, OMERI06G03250, OMERI06G03280, OMERI06G03320, OMERI06G03350, OMERI06G03430, OMERI06G03440, OMERI06G03480, OMERI06G03500, OMERI06G03540, OMERI06G03570, OMERI06G03590, OMERI06G03630, OMERI06G03650, OMERI06G03660, OMERI06G03680, OMERI06G03760, OMERI06G03770, OMERI06G03780, OMERI06G03820, OMERI06G03850, OMERI06G03870, OMERI06G03880,
OMERI06G03960, OMERI06G04020, OMERI06G04050, OMERI06G04070, OMERI06G04080, OMERI06G04130, OMERI06G04150, OMERI06G04170, OMERI06G04180, OMERI06G04200, OMERI06G04210, OMERI06G04240, OMERI06G04260, OMERI06G04280, OMERI06G04300, OMERI06G04320, OMERI06G04330, OMERI06G04340, OMERI06G04360, OMERI06G04410, OMERI06G04490, OMERI06G04500, OMERI06G04550, OMERI06G04560, OMERI06G04590,
OMERI06G04600, OMERI06G04660, OMERI06G04670, OMERI06G04680, OMERI06G04710, OMERI06G04750, OMERI06G04760, OMERI06G04770, OMERI06G04790, OMERI06G04810, OMERI06G04830, OMERI06G04860, OMERI06G04870, OMERI06G04890, OMERI06G04900, OMERI06G04970, OMERI06G04980, OMERI06G05020, OMERI06G05030, OMERI06G05040, OMERI06G05050, OMERI06G05080, OMERI06G05090, OMERI06G05120, OMERI06G05130,
OMERI06G05140, OMERI06G05150, OMERI06G05160, OMERI06G05170, OMERI06G05180, OMERI06G05190, OMERI06G05210, OMERI06G05250, OMERI06G05310, OMERI06G05360, OMERI06G05510, OMERI06G05540, OMERI06G05550, OMERI06G05570, OMERI06G05580, OMERI06G05590, OMERI06G05600, OMERI06G05640, OMERI06G05650, OMERI06G05700, OMERI06G05740, OMERI06G05750, OMERI06G05760, OMERI06G05770, OMERI06G05780,
OMERI06G05810, OMERI06G05820, OMERI06G05850, OMERI06G05870, OMERI06G05880, OMERI06G05900, OMERI06G05960, OMERI06G05970, OMERI06G06000, OMERI06G06050, OMERI06G06070, OMERI06G06080, OMERI06G06090, OMERI06G06140, OMERI06G06240, OMERI06G06300, OMERI06G06310, OMERI06G06410, OMERI06G06440, OMERI06G06460, OMERI06G06500, OMERI06G06530, OMERI06G06560, OMERI06G06570, OMERI06G06600,
OMERI06G06610, OMERI06G06670, OMERI06G06720, OMERI06G06730, OMERI06G06780, OMERI06G06810, OMERI06G06820, OMERI06G06830, OMERI06G06890, OMERI06G06900, OMERI06G06910, OMERI06G06920, OMERI06G06940, OMERI06G06970, OMERI06G06980, OMERI06G07030, OMERI06G07040, OMERI06G07050, OMERI06G07070, OMERI06G07120, OMERI06G07130, OMERI06G07200, OMERI06G07250, OMERI06G07270, OMERI06G07280,
OMERI06G07300, OMERI06G07320, OMERI06G07360, OMERI06G07380, OMERI06G07430, OMERI06G07440, OMERI06G07520, OMERI06G07560, OMERI06G07570, OMERI06G07600, OMERI06G07710, OMERI06G07730, OMERI06G07740, OMERI06G07750, OMERI06G07780, OMERI06G07790, OMERI06G07810, OMERI06G07840, OMERI06G07850, OMERI06G07860, OMERI06G07920, OMERI06G07930, OMERI06G07950, OMERI06G07960, OMERI06G08000,
OMERI06G08070, OMERI06G08090, OMERI06G08100, OMERI06G08130, OMERI06G08140, OMERI06G08150, OMERI06G08160, OMERI06G08230, OMERI06G08250, OMERI06G08270, OMERI06G08290, OMERI06G08310, OMERI06G08340, OMERI06G08410, OMERI06G08430, OMERI06G08440, OMERI06G08450, OMERI06G08460, OMERI06G08490, OMERI06G08590, OMERI06G08650, OMERI06G08660, OMERI06G08680, OMERI06G08690, OMERI06G08700,
OMERI06G08720, OMERI06G08770, OMERI06G08780, OMERI06G08840, OMERI06G08880, OMERI06G08900, OMERI06G09010, OMERI06G09020, OMERI06G09050, OMERI06G09090, OMERI06G09150, OMERI06G09160, OMERI06G09220, OMERI06G09340, OMERI06G09350, OMERI06G09380, OMERI06G09410, OMERI06G09420, OMERI06G09430, OMERI06G09480, OMERI06G09510, OMERI06G09520, OMERI06G09560, OMERI06G09570, OMERI06G09580,
OMERI06G09590, OMERI06G09610, OMERI06G09670, OMERI06G09680, OMERI06G09720, OMERI06G09770, OMERI06G09880, OMERI06G09910, OMERI06G09920, OMERI06G09950, OMERI06G10010, OMERI06G10020, OMERI06G10080, OMERI06G10090, OMERI06G10130, OMERI06G10190, OMERI06G10210, OMERI06G10220, OMERI06G10240, OMERI06G10270, OMERI06G10280, OMERI06G10300, OMERI06G10310, OMERI06G10320, OMERI06G10330,
OMERI06G10400, OMERI06G10430, OMERI06G10440, OMERI06G10460, OMERI06G10520, OMERI06G10580, OMERI06G10690, OMERI06G10700, OMERI06G10750, OMERI06G10760, OMERI06G10780, OMERI06G10800, OMERI06G10830, OMERI06G10840, OMERI06G10860, OMERI06G10870, OMERI06G10910, OMERI06G10950, OMERI06G10970, OMERI06G10980, OMERI06G11010, OMERI06G11020, OMERI06G11030, OMERI06G11060, OMERI06G11140,
OMERI06G11160, OMERI06G11190, OMERI06G11280, OMERI06G11310, OMERI06G11320, OMERI06G11330, OMERI06G11340, OMERI06G11360, OMERI06G11370, OMERI06G11430, OMERI06G11510, OMERI06G11530, OMERI06G11540, OMERI06G11550, OMERI06G11570, OMERI06G11610, OMERI06G11630, OMERI06G11680, OMERI06G11720, OMERI06G11760, OMERI06G11780, OMERI06G11830, OMERI06G11840, OMERI06G11850, OMERI06G11860,
OMERI06G11870, OMERI06G11880, OMERI06G11920, OMERI06G11940, OMERI06G11960, OMERI06G11970, OMERI06G11980, OMERI06G12050, OMERI06G12060, OMERI06G12090, OMERI06G12240, OMERI06G12260, OMERI06G12310, OMERI06G12370, OMERI06G12410, OMERI06G12420, OMERI06G12520, OMERI06G12530, OMERI06G12540, OMERI06G12570, OMERI06G12660, OMERI06G12700, OMERI06G12710, OMERI06G12730, OMERI06G12750,
OMERI06G12760, OMERI06G12770, OMERI06G12810, OMERI06G12830, OMERI06G12840, OMERI06G12900, OMERI06G12910, OMERI06G12920, OMERI06G12930, OMERI06G12960, OMERI06G12980, OMERI06G13010, OMERI06G13020, OMERI06G13130, OMERI06G13150, OMERI06G13200, OMERI06G13250, OMERI06G13260, OMERI06G13340, OMERI06G13350, OMERI06G13370, OMERI06G13430, OMERI06G13470, OMERI06G13490, OMERI06G13510,
OMERI06G13600, OMERI06G13610, OMERI06G13640, OMERI06G13710, OMERI06G13730, OMERI06G13750, OMERI06G13800, OMERI06G13810, OMERI06G13860, OMERI06G13900, OMERI06G13980, OMERI06G13990, OMERI06G14010, OMERI06G14040, OMERI06G14050, OMERI06G14060, OMERI06G14090, OMERI06G14120, OMERI06G14200, OMERI06G14210, OMERI06G14230, OMERI06G14260, OMERI06G14310, OMERI06G14320, OMERI06G14350,
OMERI06G14470, OMERI06G14480, OMERI06G14540, OMERI06G14690, OMERI06G14710, OMERI06G14750, OMERI06G14760, OMERI06G14780, OMERI06G14810, OMERI06G14820, OMERI06G14880, OMERI06G14910, OMERI06G14970, OMERI06G15010, OMERI06G15020, OMERI06G15060, OMERI06G15080, OMERI06G15120, OMERI06G15130, OMERI06G15160, OMERI06G15250, OMERI06G15280, OMERI06G15290, OMERI06G15330, OMERI06G15430,
OMERI06G15460, OMERI06G15480, OMERI06G15500, OMERI06G15520, OMERI06G15550, OMERI06G15590, OMERI06G15630, OMERI06G15640, OMERI06G15700, OMERI06G15710, OMERI06G15750, OMERI06G15760, OMERI06G15810, OMERI06G15840, OMERI06G15890, OMERI06G15910, OMERI06G15970, OMERI06G15980, OMERI06G16090, OMERI06G16100, OMERI06G16110, OMERI06G16130, OMERI06G16170, OMERI06G16180, OMERI06G16200,
OMERI06G16270, OMERI06G16280, OMERI06G16300, OMERI06G16370, OMERI06G16450, OMERI06G16470, OMERI06G16640, OMERI06G16720, OMERI06G16740, OMERI06G16780, OMERI06G16840, OMERI06G16870, OMERI06G16900, OMERI06G16920, OMERI06G16950, OMERI06G16960, OMERI06G16980, OMERI06G17020, OMERI06G17070, OMERI06G17080, OMERI06G17130, OMERI06G17150, OMERI06G17160, OMERI06G17180, OMERI06G17190
